Organism: Trichococcus shcherbakoviae subsp. psychrophilus. Proteins placed by automatic annotation (unreviewed entries).

Member: aldose 1-epimerase (EC 5.1.3.3). Genes: FHK04_13045 (A0A5C5E4H4), FHK04_08790 (A0A5C5E6I3)
  alpha-D-glucose = beta-D-glucose [RHEA:10264]

Pathway: hexose metabolism (carbohydrate metabolism) in Trichococcus shcherbakoviae subsp. psychrophilus.
